One subsystem of EMBL GEMs Rickettsia canadensis str McKiel, a genome-scale metabolic model of Rickettsia canadensis str McKiel: 8 reactions and 3 genes.
The model file names no subsystems; reactions are grouped by the subsystem or pathway that their identifiers have in BiGG, VMH, KEGG or MetaCyc, so a group may be only a fragment of its pathway.

1. L-threonine deaminase, EC 4.3.1.19
   L-Threonine -> 2-Oxobutanoate + Ammonium  (cytosol)
   Genes: WP_012148741.1

2. 2-aceto-2-hydroxybutanoate synthase, EC 2.2.1.6
   2-Oxobutanoate + H+ + Pyruvate -> (S)-2-Aceto-2-hydroxybutanoate + CO2  (cytosol)

3. Ketol-acid reductoisomerase (2-Acetolactate), EC 1.1.1.86
   (S)-2-Aceto-2-hydroxybutanoate + H+ + NADPH <-> (R)-2,3-Dihydroxy-3-methylpentanoate + NADP+  (cytosol)

4. Dihydroxy-acid dehydratase (2,3-dihydroxy-3-methylpentanoate), EC 4.2.1.9
   (R)-2,3-Dihydroxy-3-methylpentanoate -> (S)-3-Methyl-2-oxopentanoate + H2O  (cytosol)
   Genes: WP_012148416.1

5. Isoleucine transaminase, EC 2.6.1.42
   2-Oxoglutarate + L-Isoleucine <-> (S)-3-Methyl-2-oxopentanoate + L-Glutamate  (cytosol)
   Genes: WP_012148774.1

6. Leucine transaminase, EC 2.6.1.67
   2-Oxoglutarate + L-Leucine <-> 4-Methyl-2-oxopentanoate + L-Glutamate  (cytosol)

7. Leucine transaminase (irreversible), EC 2.6.1.67
   4-Methyl-2-oxopentanoate + L-Glutamate -> 2-Oxoglutarate + L-Leucine  (cytosol)
   Genes: WP_012148774.1

8. Valine transaminase, EC 2.6.1.6
   2-Oxoglutarate + L-Valine <-> 3-Methyl-2-oxobutanoate + L-Glutamate  (cytosol)
   Genes: WP_012148774.1

Subsystem: Valine, leucine, and isoleucine metabolism